Glycogen biosynthesis in Pedobacter kyungheensis

Class: Glycan biosynthesis. Proteins placed by automatic annotation (unreviewed entries).

Member: starch synthase (EC 2.4.1.21). Genes: glgA (OC25_13685, A0A0C1G060)
  [(1->4)-alpha-D-glucosyl](n) + ADP-alpha-D-glucose = [(1->4)-alpha-D-glucosyl](n+1) + ADP + H(+) [RHEA:18189]
Other members. Genes: glgB (OC25_16155, A0A0C1FHX1)
